L-leucine degradation in Nannochloropsis salina CCMP1776

Class: Amino-acid degradation. Proteins placed by automatic annotation (unreviewed entries).

Sub-pathway: (S)-3-hydroxy-3-methylglutaryl-CoA from 3-isovaleryl-CoA
Step 2 of 3: methylcrotonoyl-CoA carboxylase (EC 6.4.1.4). Genes: NSK_007500 (A0A4D9CUE1)
  3-methylbut-2-enoyl-CoA + hydrogencarbonate + ATP = 3-methyl-(2E)-glutaconyl-CoA + ADP + phosphate + H(+) [RHEA:13589]
